# Chromatin organisation > nucleosome remodeling > SWR1 chromatin remodeling complex > component SWC6

Organism: Salvia bowleyana
Source: MapMan bin assignment (PLAZA 5.0)

Genes assigned to this bin (1):
- SalBow1G1570

Identifier: 12.4.4.3
Parent bin: Chromatin organisation > nucleosome remodeling > SWR1 chromatin remodeling complex
